Peptidoglycan biosynthesis in Geofilum rubicundum JCM 15548

Class: Cell wall biogenesis. Proteins placed by automatic annotation (unreviewed entries).

Member: D-alanine--D-alanine ligase (EC 6.3.2.4). Genes: ddl (JCM15548_293, A0A0E9LRK2)
  2 D-alanine + ATP = D-alanyl-D-alanine + ADP + phosphate + H(+) [RHEA:11224]
Member: UDP-N-acetylmuramate dehydrogenase (EC 1.3.1.98). Genes: murB (JCM15548_13432, A0A0E9M145)
  UDP-N-acetyl-alpha-D-muramate + NADP(+) = UDP-N-acetyl-3-O-(1-carboxyvinyl)-alpha-D-glucosamine + NADPH + H(+) [RHEA:12248]
Member: glutamate racemase (EC 5.1.1.3). Genes: murI (JCM15548_13262, A0A0E9M1C5)
  L-glutamate = D-glutamate [RHEA:12813]
Member: UDP-N-acetylmuramoyl-L-alanine--D-glutamate ligase (EC 6.3.2.9). Genes: murD (JCM15548_13325, A0A0E9M0H5)
  UDP-N-acetyl-alpha-D-muramoyl-L-alanine + D-glutamate + ATP = UDP-N-acetyl-alpha-D-muramoyl-L-alanyl-D-glutamate + ADP + phosphate + H(+) [RHEA:16429]
Member: UDP-N-acetylglucosamine 1-carboxyvinyltransferase (EC 2.5.1.7). Genes: murA (JCM15548_13460, A0A0E9M0P4)
  phosphoenolpyruvate + UDP-N-acetyl-alpha-D-glucosamine = UDP-N-acetyl-3-O-(1-carboxyvinyl)-alpha-D-glucosamine + phosphate [RHEA:18681]
Member: UDP-N-acetylmuramate--L-alanine ligase (EC 6.3.2.8). Genes: JCM15548_13322 (A0A0E9M0U5)
  UDP-N-acetyl-alpha-D-muramate + L-alanine + ATP = UDP-N-acetyl-alpha-D-muramoyl-L-alanine + ADP + phosphate + H(+) [RHEA:23372]
Member: UDP-N-acetylmuramoyl-L-alanyl-D-glutamate--2,6-diaminopimelate ligase (EC 6.3.2.13). Genes: murE (JCM15548_13327, A0A0E9M0U8)
  UDP-N-acetyl-alpha-D-muramoyl-L-alanyl-D-glutamate + meso-2,6-diaminopimelate + ATP = UDP-N-acetyl-alpha-D-muramoyl-L-alanyl-gamma-D-glutamyl-meso-2,6-diaminopimelate + ADP + phosphate + H(+) [RHEA:23676]
Member: UDP-N-acetylmuramoyl-tripeptide--D-alanyl-D-alanine ligase (EC 6.3.2.10). Genes: murF (JCM15548_250, A0A0E9LTJ5)
  D-alanyl-D-alanine + UDP-N-acetyl-alpha-D-muramoyl-L-alanyl-gamma-D-glutamyl-meso-2,6-diaminopimelate + ATP = UDP-N-acetyl-alpha-D-muramoyl-L-alanyl-gamma-D-glutamyl-meso-2,6-diaminopimeloyl-D-alanyl-D-alanine + ADP + phosphate + H(+) [RHEA:28374]
Member: phospho-N-acetylmuramoyl-pentapeptide-transferase (EC 2.7.8.13). Genes: mraY (JCM15548_13326, A0A0E9M1H2)
  UDP-N-acetyl-alpha-D-muramoyl-L-alanyl-gamma-D-glutamyl-meso-2,6-diaminopimeloyl-D-alanyl-D-alanine + di-trans,octa-cis-undecaprenyl phosphate = di-trans,octa-cis-undecaprenyl diphospho-N-acetyl-alpha-D-muramoyl-L-alanyl-D-glutamyl-meso-2,6-diaminopimeloyl-D-alanyl-D-alanine + UMP [RHEA:28386]
Member: undecaprenyldiphospho-muramoylpentapeptide beta-N-acetylglucosaminyltransferase (EC 2.4.1.227). Genes: murG (JCM15548_13323, A0A0E9LZK3)
  di-trans,octa-cis-undecaprenyl diphospho-N-acetyl-alpha-D-muramoyl-L-alanyl-D-glutamyl-meso-2,6-diaminopimeloyl-D-alanyl-D-alanine + UDP-N-acetyl-alpha-D-glucosamine = di-trans,octa-cis-undecaprenyl diphospho-[N-acetyl-alpha-D-glucosaminyl-(1->4)]-N-acetyl-alpha-D-muramoyl-L-alanyl-D-glutamyl-meso-2,6-diaminopimeloyl-D-alanyl-D-alanine + UDP + H(+) [RHEA:31227]
